Organism: Populus trichocarpa
Source: MapMan bin assignment (PLAZA 5.0)

Genes assigned to this bin (4):
- LOC18094028 (protein DYAD)
- LOC18097752 (protein DYAD)
- LOC7465894 (protein DYAD)
- LOC7491928 (protein DYAD)

MapMan bin: Cell cycle organisation > mitosis and meiosis > meiotic recombination > meiotic initiation > regulatory protein (DYAD/SWI1)
Identifier: 13.3.5.1.2
Parent bin: Cell cycle organisation > mitosis and meiosis > meiotic recombination > meiotic initiation
